ABC transporters - Leuconostoc kimchii
KEGG pathway lki02010
Organism: Leuconostoc kimchii (Prokaryotes > Bacteria > Bacilli > Leuconostoc)
Genes are placed on KEGG's reference pathway by orthology. The organism may not use every step.
Only part of this genome's gene assignments is listed here.
Class: Environmental Information Processing > Membrane transport

Interactions and regulation (reference wiring, genes placed by orthology):
  Key: -> activation, -| inhibition, => induced expression, =| repressed expression, --- binding, -+- dissociation, ..> indirect effect, -/- lost interaction, ... state change.
  Orthophosphate is linked to the complex of LKI_08320 [pstA] + LKI_08315 [pstC] (relation type not given)
  L-Glutamine is linked to the complex of LKI_05430 [glnQ] + LKI_05425 [glnH]/LKI_05440 [glnH] (relation type not given)
  Orthophosphoric monoester is linked to the complex of LKI_06370 [phnC] + LKI_06380 [phnE] + LKI_06365 [phnD] (relation type not given)
  Alkanesulfonate is linked to the complex of LKI_02230 [ssuB] + LKI_02235 [ssuC] + LKI_02225 [ssuA] (relation type not given)
  L-Aspartate/L-Glutamate/L-Glutamine is linked to the complex of LKI_04235 [peb1A] + LKI_04245 [peb1B] + LKI_04230 [peb1C] (relation type not given)
  Lipo-oligosaccharide is linked to the complex of LKI_03305 [nodI] + LKI_03300 [nodJ] (relation type not given)
  Spermidine/Putrescine is linked to the complex of LKI_06490 [potA] + LKI_06495 [potB] + LKI_06500 [potC] + LKI_06505 [potD] (relation type not given)
  L-Cystine is linked to the complex of LKI_03380 [tcyC] + LKI_03375 [tcyB] + LKI_03370 [tcyA] (relation type not given)
  L-Cystine is linked to the complex of LKI_06300 [tcyN] + LKI_06295 [tcyM] + LKI_06290 [tcyL] + LKI_06285 [tcyK] (relation type not given)
  L-Arginine/L-Lysine/L-Histidine is linked to the complex of LKI_01650 [artQ] + LKI_02070 [artR] (relation type not given)
  S-Methyl-L-cysteine is linked to the complex of LKI_02200 [yxeO] + LKI_02205 [yxeN] + LKI_02210 [yxeM] (relation type not given)
  Betaine/Choline/L-Proline is linked to the complex of LKI_07945 [proV] + LKI_07950 [proW] (relation type not given)
  Betaine/Choline/L-Proline is linked to LKI_00290 [opuA] (relation type not given)
  L-Valine/L-Leucine/L-Isoleucine is linked to the complex of LKI_02265 [livF] + LKI_02270 [livG] + LKI_02275 [livM] + LKI_02280 [livH] + LKI_02285 [livK] (relation type not given)
  Bacitracin is linked to LKI_03800 [braE] (relation type not given)
  D-Methionine is linked to the complex of LKI_07595 [metN] + LKI_07590 [metI] (relation type not given)
  Oligopeptide is linked to the complex of LKI_04275 [oppF] + LKI_04270 [oppD] + LKI_04265 [oppC] + LKI_04260 [oppB] (relation type not given)
  Manganese is linked to the complex of LKI_04895 [mntA] + LKI_04900 [mntB] + LKI_04905 [mntC] (relation type not given)
  Adenosine/Inosine/Uridine is linked to the complex of LKI_06095 [nupC] + LKI_06085 [nupA] + LKI_06090 [nupB] (relation type not given)
  AI-2/D-Ribose/D-Xylose is linked to the complex of LKI_06010 [rbsA] + LKI_06015 [rbsC] + LKI_06020 [rbsB] (relation type not given)
  Biotin is linked to the complex of LKI_07550 [ecfT] + LKI_06665 [ecfA1] + LKI_06670 [ecfA2] (relation type not given)
  sn-Glycerol 3-phosphate is linked to the complex of LKI_10110 [ugpC] + LKI_10120 [ugpE] + LKI_10115 [ugpA] + LKI_10125 [ugpB] (relation type not given)

Genes:
  LKI_02270: branched-chain amino acid transport system ATP-binding protein [K01995]
  LKI_02265: branched-chain amino acid transport system ATP-binding protein [K01996]
  LKI_02280: branched-chain amino acid transport system permease protein [K01997]
  LKI_02275: branched-chain amino acid transport system permease protein [K01998]
  LKI_02285: branched-chain amino acid transport system substrate-binding protein [K01999]
  LKI_07945: glycine betaine/proline transport system ATP-binding protein [K02000; EC 7.6.2.9]
  LKI_07950: glycine betaine/proline transport system permease protein [K02001, K02002]
  LKI_08315: phosphate transport system permease protein [K02037]
  LKI_08320: phosphate transport system permease protein [K02038]
  LKI_06370: phosphonate transport system ATP-binding protein [K02041; EC 7.3.2.2]
  LKI_06380: phosphonate ABC transporter permease protein [K02042]
  LKI_06365: phosphonate transport system substrate-binding protein [K02044]
  LKI_07595: D-methionine transport system ATP-binding protein [K02071]
  LKI_07590: D-methionine transport system permease protein [K02072]
  LKI_03370: L-cystine transport system substrate-binding protein [K02424]
  LKI_10125: sn-glycerol 3-phosphate transport system substrate-binding protein [K05813]
  LKI_10115: sn-glycerol 3-phosphate transport system permease protein [K05814]
  LKI_10120: sn-glycerol 3-phosphate transport system permease protein [K05815]
  LKI_10110: sn-glycerol 3-phosphate transport system ATP-binding protein [K05816; EC 7.6.2.10]
  LKI_00290: osmoprotectant transport system ATP-binding protein [K05847; EC 7.6.2.9]
  LKI_06005: D-ribose pyranase [K06726; EC 5.4.99.62]
  LKI_03300: lipooligosaccharide transport system permease protein [K09694]
  LKI_03305: lipooligosaccharide transport system ATP-binding protein [K09695]
  LKI_03375: L-cystine transport system permease protein [K10009]
  LKI_03380: L-cystine transport system ATP-binding protein [K10010; EC 7.4.2.1]
  LKI_05425: glutamine ABC transporter, substrate binding and permease protein [K10036]
  LKI_05440: glutamine ABC transporter, substrate binding and permease protein [K10036]
  LKI_05430: glutamine transport system ATP-binding protein [K10038; EC 7.4.2.1]
  LKI_04235: aspartate/glutamate/glutamine transport system substrate-binding protein [K10039]
  LKI_04245: glutamine ABC transporter, permease protein [K10040]
  LKI_04230: aspartate/glutamate/glutamine transport system ATP-binding protein [K10041; EC 7.4.2.1]
  LKI_06020: ribose transport system substrate-binding protein [K10439]
  LKI_06015: ribose transport system permease protein [K10440]
  LKI_06010: ribose transport system ATP-binding protein [K10441; EC 7.5.2.7]
  LKI_04275: oligopeptide transport system ATP-binding protein [K10823]
  LKI_06505: spermidine/putrescine transport system substrate-binding protein [K11069]
  LKI_06500: spermidine/putrescine transport system permease protein [K11070]
  LKI_06495: spermidine/putrescine transport system permease protein [K11071]
  LKI_06490: spermidine/putrescine transport system ATP-binding protein [K11072; EC 7.6.2.11]
  LKI_02225: sulfonate transport system substrate-binding protein [K15553]
  LKI_02235: sulfonate transport system permease protein [K15554]
  LKI_02230: sulfonate transport system ATP-binding protein [K15555; EC 7.6.2.14]
  LKI_04260: oligopeptide transport system permease protein [K15581]
  LKI_04265: oligopeptide transport system permease protein [K15582]
  LKI_04270: oligopeptide transport system ATP-binding protein [K15583]
  LKI_02650: ATP-binding cassette, subfamily C, bacterial CydC [K16012]
  LKI_02655: ATP-binding cassette, subfamily C, bacterial CydD [K16013]
  LKI_07550: ABC transporter, permease protein [K16785]
  LKI_06665: energy-coupling factor transport system ATP-binding protein [K16786; EC 7.-.-.-]
  LKI_06670: energy-coupling factor transport system ATP-binding protein [K16787; EC 7.-.-.-]
  LKI_03765: acetoin utilization transport system permease protein [K16919]
  LKI_03760: acetoin utilization transport system ATP-binding protein [K16921]
  LKI_06285: L-cystine transport system substrate-binding protein [K16957]
  LKI_06290: L-cystine transport system permease protein [K16958]
  LKI_06295: L-cystine transport system permease protein [K16959]
  LKI_06300: L-cystine transport system ATP-binding protein [K16960; EC 7.4.2.1]
  LKI_02210: putative S-methylcysteine transport system substrate-binding protein [K16961]
  LKI_02205: putative S-methylcysteine transport system permease protein [K16962]
  LKI_02200: putative S-methylcysteine transport system ATP-binding protein [K16963]
  LKI_01650: arginine/lysine/histidine transport system permease protein [K17077, K23059]
  LKI_05590: ATP-binding cassette, subfamily B, multidrug efflux pump [K18891]
  LKI_05595: ATP-binding cassette, subfamily B, multidrug efflux pump [K18892]
  LKI_03800: bacitracin transport system permease protein [K19084]
  LKI_04895: manganese transport system ATP-binding protein [K19973; EC 7.2.2.5]
  LKI_04905: manganese transport system substrate-binding protein [K19975]
  LKI_04900: manganese transport system permease protein [K19976]
  LKI_06205: putative transport ATP-binding protein [K20344]
  LKI_03865: lantibiotic transport system ATP-binding protein [K20459]
  LKI_03870: lantibiotic transport system permease protein [K20460]
  LKI_03875: lantibiotic transport system permease protein [K20461]
  LKI_02070: arginine/lysine/histidine transport system ATP-binding protein [K23060; EC 7.4.2.1]
  LKI_06090: general nucleoside transport system permease protein [K23535]
  LKI_06095: general nucleoside transport system permease protein [K23536]
  LKI_06085: general nucleoside transport system ATP-binding protein [K23537]
